# ADGRL1
Organism: Callithrix jacchus

Receptors in cell-cell communication lists:
- NRXN1: listed by ConnectomeDB2025; inferred from the human pair; PMID 22262843
- NRXN2: listed by ConnectomeDB2025; inferred from the human pair; PMID 22262843
- NRXN3: listed by ConnectomeDB2025; inferred from the human pair; PMID 22262843
- TENM2: listed by ConnectomeDB2025; inferred from the human pair; PMID 21724987
- TENM4: listed by ConnectomeDB2025; inferred from the human pair; PMID 24273166